D-ribose degradation in Providencia stuartii

Class: Carbohydrate metabolism. Proteins placed by automatic annotation (unreviewed entries).

Sub-pathway: D-ribose 5-phosphate from beta-D-ribopyranose
Step 1 of 2: D-ribose pyranase (EC 5.4.99.62). Genes: rbsD (A3Q29_10140, A0A1S1HJQ9)
  beta-D-ribopyranose = beta-D-ribofuranose [RHEA:25432]
Step 2 of 2: ribokinase (EC 2.7.1.15). Genes: rbsK (A3Q29_10120, A0A1S1HMJ5), rbsK (A3Q29_11855, A0A1S1HUZ4)
  D-ribose + ATP = D-ribose 5-phosphate + ADP + H(+) [RHEA:13697]

Not placed at a step:
Member: deoxyribokinase (EC 2.7.1.229). Genes: deoK (A3Q29_17480, A0A1S1HSR8)
  2-deoxy-D-ribose + ATP = 2-deoxy-D-ribose 5-phosphate + ADP + H(+) [RHEA:30871]
